One subsystem of EMBL GEMs Lactobacillus rennini DSM 20253, a genome-scale metabolic model of Lactobacillus rennini DSM 20253: 5 reactions and 6 genes.
The model file names no subsystems; reactions are grouped by the subsystem or pathway that their identifiers have in BiGG, VMH, KEGG or MetaCyc, so a group may be only a fragment of its pathway.

reaction | equation | compartment | EC | gene rule | PMID
Alanine racemase | L-Alanine <=> D-Alanine | cytosol | 5.1.1.1 | WP_057873093.1 | -
L-asparaginase | L-Asparagine + H2O => L-Aspartate + Ammonium | cytosol | 3.5.1.38 | WP_057873468.1 or WP_057874518.1 | -
Asparagine synthase (glutamine-hydrolysing) | L-Aspartate + ATP + L-Glutamine + H2O => AMP + L-Asparagine + L-Glutamate + H+ + Diphosphate | cytosol | 6.3.5.4 | WP_057873781.1 | -
Aspartate transaminase | 2-Oxoglutarate + L-Aspartate <=> L-Glutamate + Oxaloacetate | cytosol | 2.6.1.1 | WP_057873683.1 | -
L-aspartate oxidase | L-Aspartate + H2O + O2 => Hydrogen peroxide + Ammonium + Oxaloacetate | cytosol | 1.4.3.2 | WP_057873231.1 | -

Subsystem: Alanine and Aspartate Metabolism